Protein pupylation in Ornithinimicrobium ciconiae

Class: Protein modification. Proteins placed by automatic annotation (unreviewed entries).

Other members. Genes: pafA (FNH13_10860, A0A516GB58)
